# DNA replication - Tigriopus californicus (tidepool copepod)
KEGG pathway tcf03030
Organism: Tigriopus californicus (tidepool copepod) (Eukaryotes > Animals > other Arthropods > Crustaceans)
Derived from the reference map by orthology, which does not show that the pathway is active here.
Only part of this genome's gene assignments is listed here.
Class: Genetic Information Processing > Replication and repair

Genes
* Mcm5 (131888981): DNA replication licensing factor MCM5 [K02209; EC 5.6.2.3]
* Mcm7 (131893261): DNA replication licensing factor MCM7 [K02210; EC 5.6.2.3]
* dpa (131893202): DNA replication licensing factor MCM4 [K02212; EC 5.6.2.3]
* DNApol-alpha180 (131880162): DNA polymerase alpha subunit A [K02320; EC 2.7.7.7]
* DNApol-alpha73 (131887701): DNA polymerase alpha subunit B [K02321]
* DNApol-epsilon255 (131892970): DNA polymerase epsilon subunit 1 [K02324; EC 2.7.7.7]
* DNApol-epsilon58 (131885146): DNA polymerase epsilon subunit 2 [K02325; EC 2.7.7.7]
* Chrac-14 (131889163): DNA polymerase epsilon subunit 3 [K02326; EC 2.7.7.7]
* PolD1 (131883433): DNA polymerase delta subunit 1 [K02327; EC 2.7.7.7]
* PolD2 (131889098): DNA polymerase delta subunit 2 [K02328]
* Mcm2 (131886246): DNA replication licensing factor MCM2 [K02540; EC 5.6.2.3]
* Mcm3 (131877430): DNA replication licensing factor MCM3 [K02541; EC 5.6.2.3]
* Mcm6 (131888576): DNA replication licensing factor MCM6 [K02542; EC 5.6.2.3]
* DNApol-alpha50 (131888035): DNA primase small subunit [K02684; EC 2.7.7.102]
* mtSSB (131878509): single-strand DNA-binding protein [K03111]
* rnh1 (131884588): ribonuclease HI [K03469; EC 3.1.26.4]
* 131878369: DNA polymerase delta subunit 3 [K03504]
* 131886119: DNA polymerase epsilon subunit 4 [K03506; EC 2.7.7.7]
* Fen1 (131877210): flap endonuclease-1 [K04799; EC 3.1.-.-]
* PCNA (131888731): proliferating cell nuclear antigen [K04802]
* RPA2 (131884126): replication factor A2 [K10739]
* Dna2 (131881042): DNA replication ATP-dependent helicase/nuclease Dna2 [K10742; EC 5.6.2.3, 3.1.-.-]
* 131888329: ribonuclease H2 subunit A [K10743; EC 3.1.26.4]
* 131879894: ribonuclease H2 subunit B [K10744]
* 131888041: ribonuclease H2 subunit C [K10745]
* DNAlig1 (131876922): DNA ligase 1 [K10747; EC 6.5.1.1, 6.5.1.6, 6.5.1.7]
* Gnf1 (131882972): replication factor C subunit 1 [K10754]
* RfC38 (131883992): replication factor C subunit 3-like [K10756]
